Regulon: Tp57577_TGAC_v2_gene17772 targets
Species: Trifolium pratense
Database: PlantRegMap
Method: promoter motif matches that lie in conserved elements or pass the FunTFBS conservation filter

Targets with a functional binding site (FunTFBS) (28):
Tp57577_TGAC_v2_gene11487, Tp57577_TGAC_v2_gene13242, Tp57577_TGAC_v2_gene16794, Tp57577_TGAC_v2_gene17376, Tp57577_TGAC_v2_gene18848, Tp57577_TGAC_v2_gene19071, Tp57577_TGAC_v2_gene25188, Tp57577_TGAC_v2_gene26364, Tp57577_TGAC_v2_gene26387, Tp57577_TGAC_v2_gene2900, Tp57577_TGAC_v2_gene30739, Tp57577_TGAC_v2_gene31417, Tp57577_TGAC_v2_gene31452, Tp57577_TGAC_v2_gene32122, Tp57577_TGAC_v2_gene33260, Tp57577_TGAC_v2_gene37141, Tp57577_TGAC_v2_gene37718, Tp57577_TGAC_v2_gene38297, Tp57577_TGAC_v2_gene38413, Tp57577_TGAC_v2_gene39595, Tp57577_TGAC_v2_gene598, Tp57577_TGAC_v2_gene6225, Tp57577_TGAC_v2_gene6260, Tp57577_TGAC_v2_gene6296, Tp57577_TGAC_v2_gene8712,
Tp57577_TGAC_v2_gene9350, Tp57577_TGAC_v2_gene9474, Tp57577_TGAC_v2_gene9943

Targets with a motif in a conserved element (70):
Tp57577_TGAC_v2_gene2844, Tp57577_TGAC_v2_gene37752, Tp57577_TGAC_v2_gene10616, Tp57577_TGAC_v2_gene13029, Tp57577_TGAC_v2_gene31800, Tp57577_TGAC_v2_gene5903, Tp57577_TGAC_v2_gene32562, Tp57577_TGAC_v2_gene12771, Tp57577_TGAC_v2_gene24388, Tp57577_TGAC_v2_gene8540, Tp57577_TGAC_v2_gene3304, Tp57577_TGAC_v2_gene4468, Tp57577_TGAC_v2_gene11984, Tp57577_TGAC_v2_gene6461, Tp57577_TGAC_v2_gene5963, Tp57577_TGAC_v2_gene30286, Tp57577_TGAC_v2_gene30292, Tp57577_TGAC_v2_gene37392, Tp57577_TGAC_v2_gene22514, Tp57577_TGAC_v2_gene35386, Tp57577_TGAC_v2_gene19888, Tp57577_TGAC_v2_gene5685, Tp57577_TGAC_v2_gene33694, Tp57577_TGAC_v2_gene19804, Tp57577_TGAC_v2_gene29670,
Tp57577_TGAC_v2_gene33944, Tp57577_TGAC_v2_gene37251, Tp57577_TGAC_v2_gene3149, Tp57577_TGAC_v2_gene3712, Tp57577_TGAC_v2_gene2377, Tp57577_TGAC_v2_gene7982, Tp57577_TGAC_v2_gene9722, Tp57577_TGAC_v2_gene37961, Tp57577_TGAC_v2_gene9436, Tp57577_TGAC_v2_gene28934, Tp57577_TGAC_v2_gene4877, Tp57577_TGAC_v2_gene36806, Tp57577_TGAC_v2_gene21813, Tp57577_TGAC_v2_gene35564, Tp57577_TGAC_v2_gene28827, Tp57577_TGAC_v2_gene2846, Tp57577_TGAC_v2_gene31328, Tp57577_TGAC_v2_gene19156, Tp57577_TGAC_v2_gene30693, Tp57577_TGAC_v2_gene12469, Tp57577_TGAC_v2_gene6074, Tp57577_TGAC_v2_gene15723, Tp57577_TGAC_v2_gene9645, Tp57577_TGAC_v2_gene14092, Tp57577_TGAC_v2_gene24740,
Tp57577_TGAC_v2_gene35131, Tp57577_TGAC_v2_gene4552, Tp57577_TGAC_v2_gene37837, Tp57577_TGAC_v2_gene2879, Tp57577_TGAC_v2_gene14397, Tp57577_TGAC_v2_gene19506, Tp57577_TGAC_v2_gene32202, Tp57577_TGAC_v2_gene37787, Tp57577_TGAC_v2_gene37908, Tp57577_TGAC_v2_gene38445, Tp57577_TGAC_v2_gene15174, Tp57577_TGAC_v2_gene4386, Tp57577_TGAC_v2_gene4416, Tp57577_TGAC_v2_gene13032, Tp57577_TGAC_v2_gene1199, Tp57577_TGAC_v2_gene32878, Tp57577_TGAC_v2_gene37541, Tp57577_TGAC_v2_gene32940, Tp57577_TGAC_v2_gene5468, Tp57577_TGAC_v2_gene30936
